A KEGG organism pathway
Organism: Rhodomicrobium vannielii (Prokaryotes > Bacteria > Alphaproteobacteria > Rhodomicrobium)
Projected from a reference pathway through KEGG orthologs, so not all of it need apply to this organism.

Reaction sequence 1 (genes listed for only part of it)
(1) Palmitoyl-CoA => trans-Hexadec-2-enoyl-CoA. Palmitoyl-CoA + FAD <=> trans-Hexadec-2-enoyl-CoA + FADH2 (R01279, EC 1.3.8.7, 1.3.99.-). Catalysed by acyl-CoA dehydrogenase: Rvan_2902; acyl-CoA dehydrogenase: Rvan_0848.
(2) trans-Hexadec-2-enoyl-CoA <=> (S)-3-Hydroxyhexadecanoyl-CoA. (S)-3-Hydroxyhexadecanoyl-CoA <=> trans-Hexadec-2-enoyl-CoA + H2O (R04738, EC 4.2.1.17). Catalysed by enoyl-CoA hydratase: Rvan_2233, Rvan_3415; 3-hydroxyacyl-CoA dehydrogenase / enoyl-CoA hydratase / 3-hydroxybutyryl-CoA epimerase: Rvan_0558, Rvan_0849.
(3) (S)-3-Hydroxyhexadecanoyl-CoA <=> 3-Oxopalmitoyl-CoA. (S)-3-Hydroxyhexadecanoyl-CoA + NAD+ <=> 3-Oxopalmitoyl-CoA + NADH + H+ (R04737, EC 1.1.1.35). Catalysed by 3-hydroxyacyl-CoA dehydrogenase / enoyl-CoA hydratase / 3-hydroxybutyryl-CoA epimerase: Rvan_0558, Rvan_0849; 3-hydroxyacyl-CoA dehydrogenase: Rvan_2899.
(4) 3-Oxopalmitoyl-CoA <=> Tetradecanoyl-CoA + Acetyl-CoA. Reaction R03991. No gene is listed for this step.
(5) Tetradecanoyl-CoA => trans-Tetradec-2-enoyl-CoA. Tetradecanoyl-CoA + FAD <=> trans-Tetradec-2-enoyl-CoA + FADH2 (R03990, EC 1.3.8.7, 1.3.99.-). Catalysed by acyl-CoA dehydrogenase: Rvan_2902; acyl-CoA dehydrogenase: Rvan_0848.
(6) trans-Tetradec-2-enoyl-CoA <=> (S)-3-Hydroxytetradecanoyl-CoA. (S)-3-Hydroxytetradecanoyl-CoA <=> trans-Tetradec-2-enoyl-CoA + H2O (R04740, EC 4.2.1.17). Catalysed by enoyl-CoA hydratase: Rvan_2233, Rvan_3415; 3-hydroxyacyl-CoA dehydrogenase / enoyl-CoA hydratase / 3-hydroxybutyryl-CoA epimerase: Rvan_0558, Rvan_0849.
(7) (S)-3-Hydroxytetradecanoyl-CoA <=> 3-Oxotetradecanoyl-CoA. (S)-3-Hydroxytetradecanoyl-CoA + NAD+ <=> 3-Oxotetradecanoyl-CoA + NADH (R04739, EC 1.1.1.35). Catalysed by 3-hydroxyacyl-CoA dehydrogenase / enoyl-CoA hydratase / 3-hydroxybutyryl-CoA epimerase: Rvan_0558, Rvan_0849; 3-hydroxyacyl-CoA dehydrogenase: Rvan_2899.
(8) 3-Oxotetradecanoyl-CoA <=> Lauroyl-CoA + Acetyl-CoA. Reaction R03858. No gene is listed for this step.
(9) Lauroyl-CoA => 2-trans-Dodecenoyl-CoA. Lauroyl-CoA + FAD <=> 2-trans-Dodecenoyl-CoA + FADH2 (R03857, EC 1.3.8.7, 1.3.99.-). Catalysed by acyl-CoA dehydrogenase: Rvan_2902; acyl-CoA dehydrogenase: Rvan_0848.
(10) 2-trans-Dodecenoyl-CoA <=> (S)-3-Hydroxydodecanoyl-CoA. (S)-3-Hydroxydodecanoyl-CoA <=> 2-trans-Dodecenoyl-CoA + H2O (R04170, EC 4.2.1.17). Catalysed by enoyl-CoA hydratase: Rvan_2233, Rvan_3415; 3-hydroxyacyl-CoA dehydrogenase / enoyl-CoA hydratase / 3-hydroxybutyryl-CoA epimerase: Rvan_0558, Rvan_0849.
(11) (S)-3-Hydroxydodecanoyl-CoA <=> 3-Oxododecanoyl-CoA. (S)-3-Hydroxydodecanoyl-CoA + NAD+ <=> 3-Oxododecanoyl-CoA + NADH + H+ (R04741, EC 1.1.1.35). Catalysed by 3-hydroxyacyl-CoA dehydrogenase / enoyl-CoA hydratase / 3-hydroxybutyryl-CoA epimerase: Rvan_0558, Rvan_0849; 3-hydroxyacyl-CoA dehydrogenase: Rvan_2899.
(12) 3-Oxododecanoyl-CoA <=> Decanoyl-CoA + Acetyl-CoA. Reaction R04742. No gene is listed for this step.
(13) Decanoyl-CoA => trans-Dec-2-enoyl-CoA. Decanoyl-CoA + FAD <=> trans-Dec-2-enoyl-CoA + FADH2 (R04754, EC 1.3.8.7, 1.3.99.-). Catalysed by acyl-CoA dehydrogenase: Rvan_2902; acyl-CoA dehydrogenase: Rvan_0848.
(14) trans-Dec-2-enoyl-CoA <=> (S)-Hydroxydecanoyl-CoA. (S)-Hydroxydecanoyl-CoA <=> trans-Dec-2-enoyl-CoA + H2O (R04744, EC 4.2.1.17). Catalysed by enoyl-CoA hydratase: Rvan_2233, Rvan_3415; 3-hydroxyacyl-CoA dehydrogenase / enoyl-CoA hydratase / 3-hydroxybutyryl-CoA epimerase: Rvan_0558, Rvan_0849.
(15) (S)-Hydroxydecanoyl-CoA <=> 3-Oxodecanoyl-CoA. (S)-Hydroxydecanoyl-CoA + NAD+ <=> 3-Oxodecanoyl-CoA + NADH + H+ (R04743, EC 1.1.1.35). Catalysed by 3-hydroxyacyl-CoA dehydrogenase: Rvan_2899.
(16) 3-Oxodecanoyl-CoA <=> Octanoyl-CoA + Acetyl-CoA. Reaction R03778. No gene is listed for this step.
(17) Octanoyl-CoA => trans-Oct-2-enoyl-CoA. Octanoyl-CoA + FAD <=> trans-Oct-2-enoyl-CoA + FADH2 (R03777, EC 1.3.8.7, 1.3.99.-). Catalysed by acyl-CoA dehydrogenase: Rvan_2902; acyl-CoA dehydrogenase: Rvan_0848.
(18) trans-Oct-2-enoyl-CoA <=> (S)-3-Hydroxyoctanoyl-CoA. (S)-3-Hydroxyoctanoyl-CoA <=> trans-Oct-2-enoyl-CoA + H2O (R04746, EC 4.2.1.17). Catalysed by enoyl-CoA hydratase: Rvan_2233, Rvan_3415; 3-hydroxyacyl-CoA dehydrogenase / enoyl-CoA hydratase / 3-hydroxybutyryl-CoA epimerase: Rvan_0558, Rvan_0849.
(19) (S)-3-Hydroxyoctanoyl-CoA <=> 3-Oxooctanoyl-CoA. (S)-3-Hydroxyoctanoyl-CoA + NAD+ <=> 3-Oxooctanoyl-CoA + NADH + H+ (R04745, EC 1.1.1.35). Catalysed by 3-hydroxyacyl-CoA dehydrogenase / enoyl-CoA hydratase / 3-hydroxybutyryl-CoA epimerase: Rvan_0558, Rvan_0849; 3-hydroxyacyl-CoA dehydrogenase: Rvan_2899.
(20) 3-Oxooctanoyl-CoA <=> Hexanoyl-CoA + Acetyl-CoA. Reaction R04747. No gene is listed for this step.
(21) Hexanoyl-CoA => trans-Hex-2-enoyl-CoA. Hexanoyl-CoA + FAD <=> trans-Hex-2-enoyl-CoA + FADH2 (R04751, EC 1.3.8.1, 1.3.8.7, 1.3.99.-). Catalysed by butyryl-CoA dehydrogenase: Rvan_3409; acyl-CoA dehydrogenase: Rvan_2902; acyl-CoA dehydrogenase: Rvan_0848.
(22) trans-Hex-2-enoyl-CoA <=> (S)-Hydroxyhexanoyl-CoA. (S)-Hydroxyhexanoyl-CoA <=> trans-Hex-2-enoyl-CoA + H2O (R04749, EC 4.2.1.17). Catalysed by enoyl-CoA hydratase: Rvan_2233, Rvan_3415; 3-hydroxyacyl-CoA dehydrogenase / enoyl-CoA hydratase / 3-hydroxybutyryl-CoA epimerase: Rvan_0558, Rvan_0849.
(23) (S)-Hydroxyhexanoyl-CoA <=> 3-Oxohexanoyl-CoA. (S)-Hydroxyhexanoyl-CoA + NAD+ <=> 3-Oxohexanoyl-CoA + NADH + H+ (R04748, EC 1.1.1.35). Catalysed by 3-hydroxyacyl-CoA dehydrogenase / enoyl-CoA hydratase / 3-hydroxybutyryl-CoA epimerase: Rvan_0558, Rvan_0849; 3-hydroxyacyl-CoA dehydrogenase: Rvan_2899.
(24) 3-Oxohexanoyl-CoA <=> Butanoyl-CoA + Acetyl-CoA. Acetyl-CoA + Butanoyl-CoA <=> CoA + 3-Oxohexanoyl-CoA (R01177, EC 2.3.1.9). Catalysed by acetyl-CoA C-acetyltransferase: Rvan_0023, Rvan_0557, Rvan_0850, Rvan_3408.
(25) Butanoyl-CoA => Crotonoyl-CoA. Butanoyl-CoA + FAD <=> FADH2 + Crotonoyl-CoA (R01175, EC 1.3.8.1, 1.3.8.7, 1.3.99.-). Catalysed by butyryl-CoA dehydrogenase: Rvan_3409; acyl-CoA dehydrogenase: Rvan_2902; acyl-CoA dehydrogenase: Rvan_0848.
(26) Crotonoyl-CoA <=> (S)-3-Hydroxybutanoyl-CoA. (S)-3-Hydroxybutanoyl-CoA <=> Crotonoyl-CoA + H2O (R03026, EC 4.2.1.17). Catalysed by enoyl-CoA hydratase: Rvan_2233, Rvan_3415; 3-hydroxyacyl-CoA dehydrogenase / enoyl-CoA hydratase / 3-hydroxybutyryl-CoA epimerase: Rvan_0558, Rvan_0849.
(27) (S)-3-Hydroxybutanoyl-CoA <=> Acetoacetyl-CoA. (S)-3-Hydroxybutanoyl-CoA + NAD+ <=> Acetoacetyl-CoA + NADH + H+ (R01975, EC 1.1.1.35). Catalysed by 3-hydroxyacyl-CoA dehydrogenase / enoyl-CoA hydratase / 3-hydroxybutyryl-CoA epimerase: Rvan_0558, Rvan_0849; 3-hydroxyacyl-CoA dehydrogenase: Rvan_2899.
(28) Acetoacetyl-CoA <=> Acetyl-CoA. 2 Acetyl-CoA <=> CoA + Acetoacetyl-CoA (R00238, EC 2.3.1.9). Catalysed by acetyl-CoA C-acetyltransferase: Rvan_0023, Rvan_0557, Rvan_0850, Rvan_3408.

Further reactions
Hexadecanoic acid <=> Palmitoyl-CoA. ATP + Hexadecanoic acid + CoA <=> AMP + Palmitoyl-CoA + Diphosphate (R01280, EC 6.2.1.3). Catalysed by long-chain-fatty-acid---CoA ligase: Rvan_0873, Rvan_3445.
(S)-3-Hydroxybutanoyl-CoA <=> (R)-3-Hydroxybutanoyl-CoA (R03276, EC 5.1.2.3). Catalysed by 3-hydroxyacyl-CoA dehydrogenase / enoyl-CoA hydratase / 3-hydroxybutyryl-CoA epimerase: Rvan_0558, Rvan_0849.
Glutaryl-CoA => Crotonoyl-CoA. Glutaryl-CoA + FAD <=> FADH2 + Crotonoyl-CoA + CO2 (R02487, EC 1.3.8.6). Catalysed by glutaryl-CoA dehydrogenase: Rvan_0704, Rvan_1848.
Primary alcohol <=> Aldehyde. Primary alcohol + NAD+ <=> Aldehyde + NADH + H+ (R00623, EC 1.1.1.1). Catalysed by S-(hydroxymethyl)glutathione dehydrogenase / alcohol dehydrogenase: Rvan_0682; alcohol dehydrogenase: Rvan_1029.
Fatty acid => omega-Hydroxy fatty acid. Fatty acid + Oxygen + 2 Reduced rubredoxin + 2 H+ <=> omega-Hydroxy fatty acid + 2 Oxidized rubredoxin + H2O (R01347, EC 1.14.15.3). Catalysed by alkane 1-monooxygenase: Rvan_1309.
Reduced rubredoxin + Alkane => Primary alcohol + Oxidized rubredoxin. Alkane + 2 Reduced rubredoxin + Oxygen + 2 H+ <=> 2 Oxidized rubredoxin + Primary alcohol + H2O (R02281, EC 1.14.15.3). Catalysed by alkane 1-monooxygenase: Rvan_1309.

The pathway described above: Fatty acid degradation - Rhodomicrobium vannielii
KEGG pathway rva00071
Class: Metabolism > Lipid metabolism

Modules complete in this genome
beta-Oxidation, acyl-CoA synthesis (M00086)
